Heme O biosynthesis in Nocardiopsis sinuspersici

Class: Porphyrin-containing compound metabolism. Proteins placed by automatic annotation (unreviewed entries).

Sub-pathway: heme O from protoheme
Step 1 of 1: heme o synthase (EC 2.5.1.141). Genes: ctaB (NOSIN_12770, A0A1V3C1A4)
  heme b + (2E,6E)-farnesyl diphosphate + H2O = Fe(II)-heme o + diphosphate [RHEA:28070]
